Organism: Medicago truncatula
Source: MapMan bin assignment (PLAZA 5.0)

Formylmethionine deformylase (4):
Medtr2g103420 Medtr2g103430 Medtr4g011040 Medtr7g035310

MapMan bin: Protein biosynthesis > organelle machinery > peptide deformylation
Identifier: 17.7.6
Parent bin: Protein biosynthesis > organelle machinery
Child terms with annotated genes: Protein biosynthesis > organelle machinery > peptide deformylation > formylmethionine deformylase (PDF) (4)
